Ribosome biogenesis in eukaryotes - Cyprinus carpio (common carp)
KEGG pathway ccar03008
Organism: Cyprinus carpio (common carp) (Eukaryotes > Animals > Fishes > Cypriniformes)
Projected from a reference pathway through KEGG orthologs, so not all of it need apply to this organism.
Class: Genetic Information Processing > Translation

Ribosomes are the cellular factories responsible for making proteins. In eukaryotes, ribosome biogenesis involves the production and correct assembly of four rRNAs and about 80 ribosomal proteins. It requires hundreds of factors not present in the mature particle. In the absence of these proteins, ribosome biogenesis is stalled and cell growth is terminated even under optimal growth conditions. The primary pre-rRNA transcript is assembled into the 90S pre-ribosome, which contains both 40S and 60S assembly factors. Within this complex, the pre-rRNA is cleaved. pre-60S ribosomes are subjected to several sequential processing steps in the nucleoplasm involving numerous assembly intermediates before it is exported to the cytoplasm and matured into the 60S ribosomal subunit. The pre-40S ribosome is matured to the small ribosomal subunit in the cytoplasm by cleavage.

Genes:
* pop1 (109074444): ribonucleases P\/MRP protein subunit POP1 [K01164; EC 3.1.26.5]
* 122139509: 5.8S ribosomal RNA [K01986]
* csnk2a2b (109050582): casein kinase II subunit alpha' [K03097; EC 2.7.11.1]
* 109059818: casein kinase II subunit alpha-like [K03097; EC 2.7.11.1]
* csnk2a2a (109078273): casein kinase 2, alpha prime polypeptide a [K03097; EC 2.7.11.1]
* csnk2a4 (109082273): LOW QUALITY PROTEIN: casein kinase II subunit alpha-like [K03097; EC 2.7.11.1]
* 109082996: casein kinase II subunit alpha'-like [K03097; EC 2.7.11.1]
* 109089057: casein kinase II subunit alpha-like [K03097; EC 2.7.11.1]
* 109104844: casein kinase II subunit alpha-like [K03097; EC 2.7.11.1]
* 109110327: casein kinase II subunit alpha'-like isoform X1 [K03097; EC 2.7.11.1]
* zgc:86598 (109111955): casein kinase II subunit alpha [K03097; EC 2.7.11.1]
* csnk2b (109070916): casein kinase II subunit beta [K03115]
* 109076866: casein kinase II subunit beta [K03115]
* 109066510: eukaryotic translation initiation factor 6-like [K03264]
* eif6 (109107337): eukaryotic translation initiation factor 6 [K03264]
* pop5 (109095351): ribonuclease P/MRP protein subunit POP5 [K03537; EC 3.1.26.5]
* 109093339: ribonuclease P protein subunit p29-like [K03538; EC 3.1.26.5]
* 109059051: LOW QUALITY PROTEIN: ribonuclease P protein subunit p30-like [K03539; EC 3.1.26.5]
* rpp30 (109099502): ribonuclease P protein subunit p30-like [K03539; EC 3.1.26.5]
* drosha (109073393): ribonuclease 3 [K03685; EC 3.1.26.3]
* 109073395: ribonuclease 3-like [K03685; EC 3.1.26.3]
* 109052530: GTP-binding protein 4-like [K06943]
* 109099499: GTP-binding protein 4-like [K06943]
* 109107150: LOW QUALITY PROTEIN: serine/threonine-protein kinase RIO1-like [K07178; EC 2.7.11.1]
* 109107408: serine/threonine-protein kinase RIO1-like [K07178; EC 2.7.11.1]
* riok2 (109045802): serine/threonine-protein kinase RIO2 isoform X1 [K07179; EC 2.7.11.1]
* nmd3 (109055339): 60S ribosomal export protein NMD3 [K07562]
* 109109552: LOW QUALITY PROTEIN: 60S ribosomal export protein NMD3 [K07562]
* ran (109071601): GTP-binding nuclear protein Ran [K07936]
* 109102404: LOW QUALITY PROTEIN: RNA 3'-terminal phosphate cyclase-like protein [K11108]
* gar1 (122139631): H\/ACA ribonucleoprotein complex subunit 1-like [K11128]
* 122147447: H\/ACA ribonucleoprotein complex subunit 1-like [K11128]
* nhp2 (109057283): H\/ACA ribonucleoprotein complex subunit 2-like protein [K11129]
* 109059951: H\/ACA ribonucleoprotein complex subunit 3-like [K11130]
* nop10 (109092945): H\/ACA ribonucleoprotein complex subunit 3 [K11130]
* 109046329: H\/ACA ribonucleoprotein complex subunit DKC1-like [K11131; EC 5.4.99.-]
* 109046331: H\/ACA ribonucleoprotein complex subunit DKC1-like [K11131; EC 5.4.99.-]
* nob1 (109108951): RNA-binding protein NOB1 [K11883]
* 109108188: 5'-3' exoribonuclease 1-like isoform X1 [K12618; EC 3.1.13.-]
* xrn1 (109110725): 5'-3' exoribonuclease 1 isoform X1 [K12618; EC 3.1.13.-]
* xrn2 (109049318): 5'-3' exoribonuclease 2 [K12619; EC 3.1.13.-]
* 109068240: 5'-3' exoribonuclease 2-like isoform X1 [K12619; EC 3.1.13.-]
* snu13a (122136761): SNU13 homolog, small nuclear ribonucleoprotein a (U4\/U6.U5) [K12845]
* snu13b (122139157): SNU13 homolog, small nuclear ribonucleoprotein b (U4\/U6.U5) [K12845]
* 122146960: NHP2-like protein 1 [K12845]
* rexo2 (109097710): small fragment nuclease [K13288; EC 3.1.-.-]
* nxf1b (109045984): nuclear RNA export factor 1 isoform X1 [K14284]
* nxf1a (109101646): LOW QUALITY PROTEIN: nuclear RNA export factor 1 [K14284]
* nxt2 (109066783): NTF2-related export protein 2 [K14285]
* 109052075: exportin-1-like [K14290]
* xpo1a (109091932): exportin-1-like [K14290]
* 109104731: exportin-1 isoform X1 [K14290]
* 109105273: exportin-1 isoform X1 [K14290]
* 122136097: small nucleolar RNA U3 [K14483]
* 122136099: small nucleolar RNA U3 [K14483]
* 122136100: small nucleolar RNA U3 [K14483]
* 122136101: small nucleolar RNA U3 [K14483]
* 122136102: small nucleolar RNA U3 [K14483]
* 122138090: small nucleolar RNA U3 [K14483]
* 122143345: small nucleolar RNA U3 [K14483]
* 122143389: small nucleolar RNA U3 [K14483]
* 122145833: small nucleolar RNA U3 [K14483]
* 122146730: small nucleolar RNA U3 [K14483]
* 122146741: small nucleolar RNA U3 [K14483]
* 122146752: small nucleolar RNA U3 [K14483]
* 122146763: small nucleolar RNA U3 [K14483]
* 122149098: small nucleolar RNA U3 [K14483]
* 122149099: small nucleolar RNA U3 [K14483]
* 122149100: small nucleolar RNA U3 [K14483]
* 122149101: small nucleolar RNA U3 [K14483]
* 122149102: small nucleolar RNA U3 [K14483]
* 122149103: small nucleolar RNA U3 [K14483]
* 122149104: small nucleolar RNA U3 [K14483]
* 122149105: small nucleolar RNA U3 [K14483]
* 122149106: small nucleolar RNA U3 [K14483]
* 122149107: small nucleolar RNA U3 [K14483]
* 122149108: small nucleolar RNA U3 [K14483]
* 122149109: small nucleolar RNA U3 [K14483]
* 122149110: small nucleolar RNA U3 [K14483]
* 109109070: RNA cytidine acetyltransferase [K14521; EC 2.3.1.-]
* 109109542: RNA cytidine acetyltransferase-like [K14521; EC 2.3.1.-]
* 109082825: LOW QUALITY PROTEIN: ribonuclease P protein subunit p38-like [K14523; EC 3.1.26.5]
* rpp38 (109105824): ribonuclease P protein subunit p38-like [K14523; EC 3.1.26.5]
* rpp25a (109051330): ribonuclease P protein subunit p25-like protein [K14525; EC 3.1.26.5]
* 109064039: ribonuclease P protein subunit p25-like protein [K14525; EC 3.1.26.5]
* 109072719: ribonuclease P protein subunit p25-like protein [K14525; EC 3.1.26.5]
* 109104884: ribonuclease P protein subunit p25-like protein [K14525; EC 3.1.26.5]
* 109104890: ribonuclease P protein subunit p25-like protein [K14525; EC 3.1.26.5]
* 109111837: ribonuclease P protein subunit p25-like protein [K14525; EC 3.1.26.5]
* 109096183: LOW QUALITY PROTEIN: ribonuclease P protein subunit p20-like [K14527; EC 3.1.26.5]
* 109100070: ribonuclease P protein subunit p20-like [K14527; EC 3.1.26.5]
* 109078015: ribonuclease P protein subunit p40-like isoform X1 [K14530; EC 3.1.26.5]
* rpp40 (109083611): LOW QUALITY PROTEIN: ribonuclease P protein subunit p40-like [K14530; EC 3.1.26.5]
* 109046564: elongation factor-like GTPase 1 [K14536; EC 3.6.5.-]
* 109105314: elongation factor-like GTPase 1 [K14536; EC 3.6.5.-]
* 109106124: nucleolar GTP-binding protein 2-like [K14537]
* gnl2 (109106599): nucleolar GTP-binding protein 2 [K14537]
* gnl3 (109056957): guanine nucleotide-binding protein-like 3 [K14538]
* gnl3l (109060738): guanine nucleotide-binding protein-like 3-like protein [K14538]
* 109083237: large subunit GTPase 1 homolog [K14539; EC 3.6.1.-]
* 109106909: large subunit GTPase 1 homolog [K14539; EC 3.6.1.-]
* nol6 (109070317): nucleolar protein 6 [K14544]
* rrp7a (109058166): ribosomal RNA-processing protein 7 homolog A-like [K14545]
* wdr43 (109101089): WD repeat-containing protein 43 [K14546]
* 109107968: WD repeat-containing protein 43-like [K14546]
* 109109049: U3 small nucleolar RNA-associated protein 4 homolog [K14548]
* 109110043: LOW QUALITY PROTEIN: U3 small nucleolar RNA-associated protein 4 homolog [K14548]
* utp15 (109108833): U3 small nucleolar RNA-associated protein 15 homolog [K14549]
* 109110183: LOW QUALITY PROTEIN: U3 small nucleolar RNA-associated protein 15 homolog [K14549]
* 109061337: HEAT repeat-containing protein 1 [K14550]
* 109099891: HEAT repeat-containing protein 1 [K14550]
* wdr75 (109058288): WD repeat-containing protein 75-like [K14552]
* wdr75 (109096054): WD repeat-containing protein 75 [K14552]
* 109056519: U3 small nucleolar RNA-associated protein 18 homolog [K14553]
* wdr36 (109060661): LOW QUALITY PROTEIN: WD repeat-containing protein 36 [K14554]
* 109060645: transducin beta-like protein 3 isoform X1 [K14555]
* 109078733: transducin beta-like protein 3 [K14555]
* wdr3 (109052867): LOW QUALITY PROTEIN: WD repeat-containing protein 3 [K14556]
* utp6 (109083999): U3 small nucleolar RNA-associated protein 6 homolog [K14557]
* 109092013: LOW QUALITY PROTEIN: U3 small nucleolar RNA-associated protein 6 homolog [K14557]
* 109081519: LOW QUALITY PROTEIN: periodic tryptophan protein 2 homolog [K14558]
* pwp2h (109093866): PWP2 small subunit processome component [K14558]
* mphosph10 (109093102): U3 small nucleolar ribonucleoprotein protein MPP10-like [K14559]
* 109113701: U3 small nucleolar ribonucleoprotein protein MPP10-like [K14559]
* imp3 (109101629): U3 small nucleolar ribonucleoprotein protein IMP3 [K14560]
* 109101700: U3 small nucleolar ribonucleoprotein protein IMP3-like [K14560]
* imp4 (109065579): U3 small nucleolar ribonucleoprotein protein IMP4 [K14561]
* 109092280: U3 small nucleolar ribonucleoprotein protein IMP4-like [K14561]
* fbl (109071289): rRNA 2'-O-methyltransferase fibrillarin [K14563; EC 2.1.1.-]
* 109080520: rRNA 2'-O-methyltransferase fibrillarin-like [K14563; EC 2.1.1.-]
* 109045211: nucleolar protein 56-like isoform X1 [K14564]
* nop56 (109054202): nucleolar protein 56 [K14564]
* 109088996: nucleolar protein 58-like isoform X1 [K14565]
* nop58 (109089002): nucleolar protein 58 isoform X1 [K14565]
* 109079154: rRNA-processing protein FCF1 homolog [K14566]
* fcf1 (109081149): rRNA-processing protein FCF1 homolog [K14566]
* si:dkey-251i10.3 (109106325): U3 small nucleolar RNA-associated protein 14 homolog A [K14567]
* emg1 (109105743): ribosomal RNA small subunit methyltransferase NEP1 [K14568; EC 2.1.1.260]
* 122147965: ribosomal RNA small subunit methyltransferase NEP1-like [K14568; EC 2.1.1.260]
* 109110392: ribosome biogenesis protein BMS1 homolog [K14569]
* bms1 (109110394): ribosome biogenesis protein BMS1 homolog [K14569]
* rexo5 (109056815): RNA exonuclease 5 [K14570; EC 3.1.-.-]
* zgc:152968 (109058268): RNA exonuclease 1 homolog [K14570; EC 3.1.-.-]
* rexo1 (109071102): LOW QUALITY PROTEIN: RNA exonuclease 1 homolog [K14570; EC 3.1.-.-]
* nvl (109058204): nuclear valosin-containing protein-like isoform X1 [K14571]
* mdn1 (109112976): LOW QUALITY PROTEIN: midasin [K14572]
* 109110686: RNA-binding protein 28-like [K14573]
* 109112171: LOW QUALITY PROTEIN: RNA-binding protein 28-like [K14573]
* sbds (109055547): ribosome maturation protein SBDS [K14574]
* afg2a (109112928): ATPase family protein 2 homolog [K14575]
* 109079672: adenylate kinase isoenzyme 6-like [K18532; EC 2.7.4.3]
* 109089159: adenylate kinase isoenzyme 6-like [K18532; EC 2.7.4.3]
* ak6 (109093943): adenylate kinase isoenzyme 6 [K18532; EC 2.7.4.3]
